NAD(+) biosynthesis in Ehrlichia japonica

Class: Cofactor biosynthesis. Proteins placed by automatic annotation (unreviewed entries).

Sub-pathway: quinolinate from iminoaspartate
Step 1 of 1: quinolinate synthase (EC 2.5.1.72). Genes: nadA (EHF_0995, X5H2C2)
  iminosuccinate + dihydroxyacetone phosphate = quinolinate + phosphate + 2 H2O + H(+) [RHEA:25888]

Sub-pathway: nicotinate D-ribonucleotide from quinolinate
Step 1 of 1: nicotinate-nucleotide diphosphorylase (carboxylating) (EC 2.4.2.19). Genes: nadC (EHF_0005, X5H4R4)
  nicotinate beta-D-ribonucleotide + CO2 + diphosphate = quinolinate + 5-phospho-alpha-D-ribose 1-diphosphate + 2 H(+) [RHEA:12733]

Sub-pathway: deamido-NAD(+) from nicotinate D-ribonucleotide
Step 1 of 1: nicotinate-nucleotide adenylyltransferase (EC 2.7.7.18). Genes: EHF_0709 (X5H443)
  nicotinate beta-D-ribonucleotide + ATP + H(+) = deamido-NAD(+) + diphosphate [RHEA:22860]

Sub-pathway: NAD(+) from deamido-NAD(+) (L-Gln route)
Step 1 of 1: NAD(+) synthase (glutamine-hydrolyzing) (EC 6.3.5.1). Genes: nadE (EHF_0721, X5GJS1)
  deamido-NAD(+) + L-glutamine + ATP + H2O = L-glutamate + AMP + diphosphate + NAD(+) + H(+) [RHEA:24384]
